# Chlorocyclohexane and chlorobenzene degradation - Candidatus Methylopumilus planktonicus
KEGG pathway mbat00361
Organism: Candidatus Methylopumilus planktonicus (Prokaryotes > Bacteria > Betaproteobacteria > Methylopumilus)
Projected from a reference pathway through KEGG orthologs, so not all of it need apply to this organism.
Class: Metabolism > Xenobiotics biodegradation and metabolism

## Reactions
* 2,5-Dichloro-carboxymethylenebut-2-en-4-olide => 2,5-Dichloro-4-oxohex-2-enedioate. 2,5-Dichloro-carboxymethylenebut-2-en-4-olide + H2O <=> 2,5-Dichloro-4-oxohex-2-enedioate (R06835, EC 3.1.1.45). Catalysed by carboxymethylenebutenolidase: BN1208_1344.
* cis-2-Chloro-4-carboxymethylenebut-2-en-1,4-olide => 2-Chloromaleylacetate. cis-2-Chloro-4-carboxymethylenebut-2-en-1,4-olide + H2O <=> 2-Chloromaleylacetate (R05511, EC 3.1.1.45). Catalysed by carboxymethylenebutenolidase: BN1208_1344.
* trans-4-Carboxymethylenebut-2-en-4-olide => 2-Maleylacetate. trans-4-Carboxymethylenebut-2-en-4-olide + H2O <=> 2-Maleylacetate (R06838, EC 3.1.1.45). Catalysed by carboxymethylenebutenolidase: BN1208_1344.
* cis-4-Carboxymethylenebut-2-en-4-olide => 2-Maleylacetate. cis-4-Carboxymethylenebut-2-en-4-olide + H2O <=> 2-Maleylacetate (R03893, EC 3.1.1.45). Catalysed by carboxymethylenebutenolidase: BN1208_1344.
* Protoanemonin => cis-Acetylacrylate. Protoanemonin + H2O <=> cis-Acetylacrylate (R05510, EC 3.1.1.45). Catalysed by carboxymethylenebutenolidase: BN1208_1344.
* 2,3,5-Trichlorodienelactone => 2,3,5-Trichloromaleylacetate. 2,3,5-Trichlorodienelactone + H2O <=> 2,3,5-Trichloromaleylacetate (R09136, EC 3.1.1.45). Catalysed by carboxymethylenebutenolidase: BN1208_1344.
